# Thiamine metabolism - Skermanella mucosa
KEGG pathway smuc00730
Organism: Skermanella mucosa (Prokaryotes > Bacteria > Alphaproteobacteria > Skermanella)
Derived from the reference map by orthology, which does not show that the pathway is active here.
Class: Metabolism > Metabolism of cofactors and vitamins

Thiamine biosynthesis, prokaryotes, AIR (+ DXP/glycine) => TMP/TPP (module M00895, partly present):
1. Sulfur-carrier protein => Adenylyl-[sulfur-carrier protein]. Reaction R07459. No gene is listed for this step.
2. Adenylyl-[sulfur-carrier protein] => Thiocarboxy-[sulfur-carrier protein]. Reaction R07461. No gene is listed for this step.
3. New starting compound: Glycine => Iminoglycine. Glycine + Oxygen <=> Iminoglycine + Hydrogen peroxide (R07463, EC 1.4.3.19). Catalysed by glycine oxidase: thiO (JL100_002680).
4. 1-Deoxy-D-xylulose 5-phosphate + Iminoglycine + Thiocarboxy-[sulfur-carrier protein] => 2-[(2R,5Z)-2-Carboxy-4-methylthiazol-5(2H)-ylidene]ethyl phosphate. 1-Deoxy-D-xylulose 5-phosphate + Iminoglycine + Thiocarboxy-[sulfur-carrier protein] <=> 2-[(2R,5Z)-2-Carboxy-4-methylthiazol-5(2H)-ylidene]ethyl phosphate + Sulfur-carrier protein + 2 H2O (R10247, EC 2.8.1.10). Catalysed by thiazole synthase: JL100_002670.
5. 2-[(2R,5Z)-2-Carboxy-4-methylthiazol-5(2H)-ylidene]ethyl phosphate => 2-(2-Carboxy-4-methylthiazol-5-yl)ethyl phosphate. Reaction R09977. No gene is listed for this step.
6. New starting compound: Aminoimidazole ribotide => 4-Amino-2-methyl-5-(phosphooxymethyl)pyrimidine. Aminoimidazole ribotide + S-Adenosyl-L-methionine <=> 4-Amino-2-methyl-5-(phosphooxymethyl)pyrimidine + 5'-Deoxyadenosine + L-Methionine + Formate + CO (R03472, EC 4.1.99.17). Catalysed by phosphomethylpyrimidine synthase: thiC (JL100_011000).
7. 4-Amino-2-methyl-5-(phosphooxymethyl)pyrimidine => 4-Amino-5-hydroxymethyl-2-methylpyrimidine diphosphate. ATP + 4-Amino-2-methyl-5-(phosphooxymethyl)pyrimidine <=> ADP + 4-Amino-5-hydroxymethyl-2-methylpyrimidine diphosphate (R04509, EC 2.7.4.7). Catalysed by hydroxymethylpyrimidine/phosphomethylpyrimidine kinase: thiD (JL100_010825).
8. 4-Amino-5-hydroxymethyl-2-methylpyrimidine diphosphate + 2-(2-Carboxy-4-methylthiazol-5-yl)ethyl phosphate => Thiamin monophosphate. 4-Amino-5-hydroxymethyl-2-methylpyrimidine diphosphate + 2-(2-Carboxy-4-methylthiazol-5-yl)ethyl phosphate <=> Thiamin monophosphate + Diphosphate + CO2 (R10712, EC 2.5.1.3). Catalysed by thiamine-phosphate pyrophosphorylase: thiE (JL100_020845).
9. Thiamin monophosphate => Thiamin diphosphate. ATP + Thiamin monophosphate <=> ADP + Thiamin diphosphate (R00617, EC 2.7.4.16). Catalysed by thiamine-monophosphate kinase: thiL (JL100_025605).

Thiamine salvage pathway, HMP/HET => TMP (module M00899, partly present):
1. 5-(2-Hydroxyethyl)-4-methylthiazole => 4-Methyl-5-(2-phosphooxyethyl)thiazole. Reaction R04448. No gene is listed for this step.
2. New starting compound: 4-Amino-5-hydroxymethyl-2-methylpyrimidine => 4-Amino-2-methyl-5-(phosphooxymethyl)pyrimidine. ATP + 4-Amino-5-hydroxymethyl-2-methylpyrimidine <=> ADP + 4-Amino-2-methyl-5-(phosphooxymethyl)pyrimidine (R03471, EC 2.7.1.49). Catalysed by hydroxymethylpyrimidine/phosphomethylpyrimidine kinase: thiD.
3. 4-Amino-2-methyl-5-(phosphooxymethyl)pyrimidine => 4-Amino-5-hydroxymethyl-2-methylpyrimidine diphosphate. Reaction R04509 (thiD), as in step 7 of module M00895.
4. 4-Amino-5-hydroxymethyl-2-methylpyrimidine diphosphate + 4-Methyl-5-(2-phosphooxyethyl)thiazole => Thiamin monophosphate. 4-Amino-5-hydroxymethyl-2-methylpyrimidine diphosphate + 4-Methyl-5-(2-phosphooxyethyl)thiazole <=> Diphosphate + Thiamin monophosphate (R03223, EC 2.5.1.3). Catalysed by thiamine-phosphate pyrophosphorylase: thiE.

Further reactions:
Thiamin diphosphate => Thiamin triphosphate. Thiamin diphosphate + ADP <=> Thiamin triphosphate + AMP (R11319, EC 2.7.4.3). Catalysed by adenylate kinase: JL100_006165.
Thiamine => 4-Amino-5-hydroxymethyl-2-methylpyrimidine + 5-(2-Hydroxyethyl)-4-methylthiazole. Thiamine + H2O <=> 4-Amino-5-hydroxymethyl-2-methylpyrimidine + 5-(2-Hydroxyethyl)-4-methylthiazole + H+ (R02133, EC 3.5.99.2). Catalysed by thiaminase (transcriptional activator TenA): JL100_001535, tenA (JL100_021265).
4-Amino-5-aminomethyl-2-methylpyrimidine => 4-Amino-5-hydroxymethyl-2-methylpyrimidine. 4-Amino-5-aminomethyl-2-methylpyrimidine + H2O <=> 4-Amino-5-hydroxymethyl-2-methylpyrimidine + Ammonia (R09993, EC 3.5.99.2). Catalysed by thiaminase (transcriptional activator TenA): JL100_001535, tenA.
D-Glyceraldehyde 3-phosphate + Pyruvate => 1-Deoxy-D-xylulose 5-phosphate. Pyruvate + D-Glyceraldehyde 3-phosphate <=> 1-Deoxy-D-xylulose 5-phosphate + CO2 (R05636, EC 2.2.1.7). Catalysed by 1-deoxy-D-xylulose-5-phosphate synthase: dxs (JL100_017565).
[Enzyme]-cysteine + L-Cysteine => [Enzyme]-S-sulfanylcysteine. [Enzyme]-cysteine + L-Cysteine <=> [Enzyme]-S-sulfanylcysteine + L-Alanine (R07460, EC 2.8.1.7). Catalysed by cysteine desulfurase: JL100_014965, JL100_021250.
